Type IVB secretion/DNA transfer system in uncultured Candidatus Poseidoniales archaeon

Genome GCA_000246735.1 (Thermoplasmatota); 1 of 7 orthologous groups present.

- DotG, Type IVB secretion/DNA transfer system protein DotG/IcmE, contains pentapeptide repeats (COG1357): MG2_0280 (EHR75868.1, 148 aa), MG2_0480 (EHR76068.1, 1207 aa), MG2_0935 (EHR76523.1, 324 aa)
Not found in this genome: DotC (COG6034), DotD (COG6035), DotE (COG6036), DotF (COG6037), DotH (COG6038), DotN (COG6039)
